Pathway: Lipoic acid metabolism - Pseudomonas viciae
KEGG pathway pvk00785
Organism: Pseudomonas viciae (Prokaryotes > Bacteria > other Gammaproteobacteria > Pseudomonas)
Projected from a reference pathway through KEGG orthologs, so not all of it need apply to this organism.
Class: Metabolism > Metabolism of cofactors and vitamins

[Pyruvate oxidation, pyruvate => acetyl-CoA (module M00307, complete in this genome)]
Step 1: Pyruvate + Thiamin diphosphate => 2-(alpha-Hydroxyethyl)thiamine diphosphate. Pyruvate + Thiamin diphosphate <=> 2-(alpha-Hydroxyethyl)thiamine diphosphate + CO2 (R00014, EC 1.2.4.1). Catalysed by pyruvate dehydrogenase E1 component: aceE (EPZ47_02400).
Step 2: 2-(alpha-Hydroxyethyl)thiamine diphosphate + Enzyme N6-(lipoyl)lysine <=> [Dihydrolipoyllysine-residue acetyltransferase] S-acetyldihydrolipoyllysine + Thiamin diphosphate (R03270, EC 1.2.4.1). Catalysed by pyruvate dehydrogenase E1 component: aceE.
Step 3: [Dihydrolipoyllysine-residue acetyltransferase] S-acetyldihydrolipoyllysine => Acetyl-CoA + Enzyme N6-(dihydrolipoyl)lysine. Acetyl-CoA + Enzyme N6-(dihydrolipoyl)lysine <=> CoA + [Dihydrolipoyllysine-residue acetyltransferase] S-acetyldihydrolipoyllysine (R02569, EC 2.3.1.12). Catalysed by pyruvate dehydrogenase E2 component (dihydrolipoyllysine-residue acetyltransferase): EPZ47_13930, aceF (EPZ47_02395).
- Alternative to steps 1-3: Pyruvate => Acetyl-CoA. Pyruvate + CoA + NAD+ <=> Acetyl-CoA + CO2 + NADH + H+ (R00209, EC 1.2.1.104). Catalysed by pyruvate dehydrogenase E1 component: aceE; dihydrolipoyl dehydrogenase: lpdA (EPZ47_12080), lpdA (EPZ47_20970), lpdA (EPZ47_29735); pyruvate dehydrogenase E2 component (dihydrolipoyllysine-residue acetyltransferase): EPZ47_13930, aceF.
Step 4: Enzyme N6-(dihydrolipoyl)lysine <=> Enzyme N6-(lipoyl)lysine. Enzyme N6-(dihydrolipoyl)lysine + NAD+ <=> Enzyme N6-(lipoyl)lysine + NADH + H+ (R07618, EC 1.8.1.4). Catalysed by dihydrolipoyl dehydrogenase: lpdA.

[Lipoic acid biosynthesis, plants and bacteria, octanoyl-ACP => dihydrolipoyl-E2/H (module M00881, complete in this genome)]
Step 1: Octanoyl-[acp] => [Lipoyl-carrier protein E2]-N6-octanoyl-L-lysine. Octanoyl-[acp] + Lipoyl-carrier protein E2 <=> [Lipoyl-carrier protein E2]-N6-octanoyl-L-lysine + Acyl-carrier protein (R12427, EC 2.3.1.181). Catalysed by lipoyl(octanoyl) transferase: lipB (EPZ47_26080).
Step 2: [Lipoyl-carrier protein E2]-N6-octanoyl-L-lysine => Enzyme N6-(dihydrolipoyl)lysine. [Lipoyl-carrier protein E2]-N6-octanoyl-L-lysine + [Fe-S] cluster scaffold protein carrying a [4Fe-4S]2+ cluster + 2 S-Adenosyl-L-methionine + 2 Reduced [2Fe-2S] ferredoxin + 8 H+ <=> Enzyme N6-(dihydrolipoyl)lysine + [Fe-S] cluster scaffold protein + 2 Hydrogen sulfide + 4 Fe2+ + 2 L-Methionine + 2 5'-Deoxyadenosine + 2 Oxidized [2Fe-2S] ferredoxin (R12423, EC 2.8.1.8). Catalysed by lipoyl synthase: lipA (EPZ47_26075).
Step 3: From the substrate of step 1: Octanoyl-[acp] => [Glycine cleavage system H]-N6-octanoyl-L-lysine. Octanoyl-[acp] + Glycine cleavage system H <=> [Glycine cleavage system H]-N6-octanoyl-L-lysine + Acyl-carrier protein (R12428, EC 2.3.1.181). Catalysed by lipoyl(octanoyl) transferase: lipB.
Step 4: [Glycine cleavage system H]-N6-octanoyl-L-lysine => Dihydrolipoylprotein. [Glycine cleavage system H]-N6-octanoyl-L-lysine + [Fe-S] cluster scaffold protein carrying a [4Fe-4S]2+ cluster + 2 S-Adenosyl-L-methionine + 2 Reduced [2Fe-2S] ferredoxin + 8 H+ <=> Dihydrolipoylprotein + [Fe-S] cluster scaffold protein + 2 Hydrogen sulfide + 4 Fe2+ + 2 L-Methionine + 2 5'-Deoxyadenosine + 2 Oxidized [2Fe-2S] ferredoxin (R12424, EC 2.8.1.8). Catalysed by lipoyl synthase: lipA.

[Glycine cleavage system (module M00621, complete in this genome)]
Step 1: Glycine + Lipoylprotein <=> [Protein]-S8-aminomethyldihydrolipoyllysine + CO2 (R03425, EC 1.4.4.2). Catalysed by glycine cleavage system P protein (glycine dehydrogenase): gcvP (EPZ47_23365).
Step 2: [Protein]-S8-aminomethyldihydrolipoyllysine + Tetrahydrofolate <=> Dihydrolipoylprotein + 5,10-Methylenetetrahydrofolate + Ammonia (R04125, EC 2.1.2.10). Catalysed by glycine cleavage system T protein (aminomethyltransferase): EPZ47_12025, EPZ47_12040, gcvT (EPZ47_23375), gcvT (EPZ47_28460).
Step 3: Dihydrolipoylprotein <=> Lipoylprotein. Dihydrolipoylprotein + NAD+ <=> Lipoylprotein + NADH + H+ (R03815, EC 1.8.1.4). Catalysed by dihydrolipoyl dehydrogenase: lpdA.
Step 4: From the substrate of step 2: Glycine + Tetrahydrofolate => Ammonia + 5,10-Methylenetetrahydrofolate. Glycine + Tetrahydrofolate + NAD+ <=> 5,10-Methylenetetrahydrofolate + Ammonia + CO2 + NADH + H+ (R01221, EC 1.4.1.27). Catalysed by glycine cleavage system P protein (glycine dehydrogenase): gcvP; dihydrolipoyl dehydrogenase: lpdA; glycine cleavage system T protein (aminomethyltransferase): EPZ47_12025, EPZ47_12040, gcvT; glycine cleavage system H protein: gcvH (EPZ47_23360), gcvH (EPZ47_28455).

[Further reactions]
- Links Enzyme N6-(dihydrolipoyl)lysine + 2-Methylpropanoyl-CoA and [Dihydrolipoyllysine-residue (2-methylpropanoyl)transferase] S-(2-methylpropanoyl)dihydrolipoyllysine. 2-Methylpropanoyl-CoA + Enzyme N6-(dihydrolipoyl)lysine <=> CoA + [Dihydrolipoyllysine-residue (2-methylpropanoyl)transferase] S-(2-methylpropanoyl)dihydrolipoyllysine (R02662, EC 2.3.1.168). Catalysed by 2-oxoisovalerate dehydrogenase E2 component (dihydrolipoyl transacylase): EPZ47_12085.
- Links Enzyme N6-(dihydrolipoyl)lysine + (S)-2-Methylbutanoyl-CoA and [Dihydrolipoyllysine-residue (2-methylpropanoyl)transferase] S-(2-methylbutanoyl)dihydrolipoyllysine. (S)-2-Methylbutanoyl-CoA + Enzyme N6-(dihydrolipoyl)lysine <=> CoA + [Dihydrolipoyllysine-residue (2-methylpropanoyl)transferase] S-(2-methylbutanoyl)dihydrolipoyllysine (R03174, EC 2.3.1.168). Catalysed by 2-oxoisovalerate dehydrogenase E2 component (dihydrolipoyl transacylase): EPZ47_12085.
- Links Enzyme N6-(dihydrolipoyl)lysine + 3-Methylbutanoyl-CoA and [Dihydrolipoyllysine-residue (2-methylpropanoyl)transferase] S-(3-methylbutanoyl)dihydrolipoyllysine. 3-Methylbutanoyl-CoA + Enzyme N6-(dihydrolipoyl)lysine <=> CoA + [Dihydrolipoyllysine-residue (2-methylpropanoyl)transferase] S-(3-methylbutanoyl)dihydrolipoyllysine (R04097, EC 2.3.1.168). Catalysed by 2-oxoisovalerate dehydrogenase E2 component (dihydrolipoyl transacylase): EPZ47_12085.
- 2-Oxoglutarate + Thiamin diphosphate => 3-Carboxy-1-hydroxypropyl-ThPP. 2-Oxoglutarate + Thiamin diphosphate <=> 3-Carboxy-1-hydroxypropyl-ThPP + CO2 (R00621, EC 1.2.4.2). Catalysed by 2-oxoglutarate dehydrogenase E1 component: EPZ47_20980.
- 3-Carboxy-1-hydroxypropyl-ThPP + Enzyme N6-(lipoyl)lysine <=> [Dihydrolipoyllysine-residue succinyltransferase] S-succinyldihydrolipoyllysine + Thiamin diphosphate (R03316, EC 1.2.4.2). Catalysed by 2-oxoglutarate dehydrogenase E1 component: EPZ47_20980.
- Links Thiamin diphosphate + 3-Methyl-2-oxobutanoic acid and 2-Methyl-1-hydroxypropyl-ThPP. 3-Methyl-2-oxobutanoic acid + Thiamin diphosphate <=> 2-Methyl-1-hydroxypropyl-ThPP + CO2 (R07599, EC 1.2.4.4). Catalysed by 2-oxoisovalerate dehydrogenase E1 component subunit alpha: EPZ47_12095; 2-oxoisovalerate dehydrogenase E1 component subunit beta: EPZ47_12090.
- Links 2-Methyl-1-hydroxypropyl-ThPP + Enzyme N6-(lipoyl)lysine and Thiamin diphosphate + [Dihydrolipoyllysine-residue (2-methylpropanoyl)transferase] S-(2-methylpropanoyl)dihydrolipoyllysine. 2-Methyl-1-hydroxypropyl-ThPP + Enzyme N6-(lipoyl)lysine <=> [Dihydrolipoyllysine-residue (2-methylpropanoyl)transferase] S-(2-methylpropanoyl)dihydrolipoyllysine + Thiamin diphosphate (R07600, EC 1.2.4.4). Catalysed by 2-oxoisovalerate dehydrogenase E1 component subunit alpha: EPZ47_12095; 2-oxoisovalerate dehydrogenase E1 component subunit beta: EPZ47_12090.
- Links Thiamin diphosphate + 4-Methyl-2-oxopentanoate and 3-Methyl-1-hydroxybutyl-ThPP. 4-Methyl-2-oxopentanoate + Thiamin diphosphate <=> 3-Methyl-1-hydroxybutyl-ThPP + CO2 (R07601, EC 1.2.4.4). Catalysed by 2-oxoisovalerate dehydrogenase E1 component subunit alpha: EPZ47_12095; 2-oxoisovalerate dehydrogenase E1 component subunit beta: EPZ47_12090.
- Links 3-Methyl-1-hydroxybutyl-ThPP + Enzyme N6-(lipoyl)lysine and Thiamin diphosphate + [Dihydrolipoyllysine-residue (2-methylpropanoyl)transferase] S-(3-methylbutanoyl)dihydrolipoyllysine. 3-Methyl-1-hydroxybutyl-ThPP + Enzyme N6-(lipoyl)lysine <=> [Dihydrolipoyllysine-residue (2-methylpropanoyl)transferase] S-(3-methylbutanoyl)dihydrolipoyllysine + Thiamin diphosphate (R07602, EC 1.2.4.4). Catalysed by 2-oxoisovalerate dehydrogenase E1 component subunit alpha: EPZ47_12095; 2-oxoisovalerate dehydrogenase E1 component subunit beta: EPZ47_12090.
- Links Thiamin diphosphate + (S)-3-Methyl-2-oxopentanoic acid and 2-Methyl-1-hydroxybutyl-ThPP. (S)-3-Methyl-2-oxopentanoic acid + Thiamin diphosphate <=> 2-Methyl-1-hydroxybutyl-ThPP + CO2 (R07603, EC 1.2.4.4). Catalysed by 2-oxoisovalerate dehydrogenase E1 component subunit alpha: EPZ47_12095; 2-oxoisovalerate dehydrogenase E1 component subunit beta: EPZ47_12090.
- Links 2-Methyl-1-hydroxybutyl-ThPP + Enzyme N6-(lipoyl)lysine and Thiamin diphosphate + [Dihydrolipoyllysine-residue (2-methylpropanoyl)transferase] S-(2-methylbutanoyl)dihydrolipoyllysine. 2-Methyl-1-hydroxybutyl-ThPP + Enzyme N6-(lipoyl)lysine <=> [Dihydrolipoyllysine-residue (2-methylpropanoyl)transferase] S-(2-methylbutanoyl)dihydrolipoyllysine + Thiamin diphosphate (R07604, EC 1.2.4.4). Catalysed by 2-oxoisovalerate dehydrogenase E1 component subunit alpha: EPZ47_12095; 2-oxoisovalerate dehydrogenase E1 component subunit beta: EPZ47_12090.
- [Dihydrolipoyllysine-residue succinyltransferase] S-glutaryldihydrolipoyllysine => Enzyme N6-(dihydrolipoyl)lysine + Glutaryl-CoA. Glutaryl-CoA + Enzyme N6-(dihydrolipoyl)lysine <=> CoA + [Dihydrolipoyllysine-residue succinyltransferase] S-glutaryldihydrolipoyllysine (R02571, EC 2.3.1.61). Catalysed by 2-oxoglutarate dehydrogenase E2 component (dihydrolipoamide succinyltransferase): odhB (EPZ47_20975).
- [Dihydrolipoyllysine-residue succinyltransferase] S-succinyldihydrolipoyllysine => Succinyl-CoA + Enzyme N6-(dihydrolipoyl)lysine. Succinyl-CoA + Enzyme N6-(dihydrolipoyl)lysine <=> CoA + [Dihydrolipoyllysine-residue succinyltransferase] S-succinyldihydrolipoyllysine (R02570, EC 2.3.1.61). Catalysed by 2-oxoglutarate dehydrogenase E2 component (dihydrolipoamide succinyltransferase): odhB.

[Compounds on the reference map, across all species]
CO2; Ammonia; Pyruvate; Acetyl-CoA; 2-Oxoglutarate; Glycine; Thiamin diphosphate; Succinyl-CoA; Tetrahydrofolate; 3-Methyl-2-oxobutanoic acid; 5,10-Methylenetetrahydrofolate; 4-Methyl-2-oxopentanoate; 2-Oxoadipate; Glutaryl-CoA; 2-Methylpropanoyl-CoA; (S)-3-Methyl-2-oxopentanoic acid; [Protein]-S8-aminomethyldihydrolipoyllysine; Octanoyl-CoA; Lipoylprotein; Dihydrolipoate; 3-Methylbutanoyl-CoA; Dihydrolipoylprotein; 2-(alpha-Hydroxyethyl)thiamine diphosphate; 3-Carboxy-1-hydroxypropyl-ThPP; Octanoyl-[acp]; [Dihydrolipoyllysine-residue succinyltransferase] S-glutaryldihydrolipoyllysine; Octanoic acid; Enzyme N6-(lipoyl)lysine; Enzyme N6-(dihydrolipoyl)lysine; 3-Methyl-1-hydroxybutyl-ThPP; [Dihydrolipoyllysine-residue (2-methylpropanoyl)transferase] S-(3-methylbutanoyl)dihydrolipoyllysine; 2-Methyl-1-hydroxypropyl-ThPP; [Dihydrolipoyllysine-residue (2-methylpropanoyl)transferase] S-(2-methylpropanoyl)dihydrolipoyllysine; 2-Methyl-1-hydroxybutyl-ThPP; [Dihydrolipoyllysine-residue (2-methylpropanoyl)transferase] S-(2-methylbutanoyl)dihydrolipoyllysine; (S)-2-Methylbutanoyl-CoA; Lipoyl-AMP; (R)-Lipoate; [Dihydrolipoyllysine-residue succinyltransferase] S-succinyldihydrolipoyllysine; [Dihydrolipoyllysine-residue acetyltransferase] S-acetyldihydrolipoyllysine; [Glycine cleavage system H]-N6-octanoyl-L-lysine; [Lipoyl-carrier protein E2]-N6-octanoyl-L-lysine; Dihydrolipoyl-AMP; 4-Carboxy-1-hydroxybutyryl-ThPP

[Modules complete in this genome]
- Glycine cleavage system (M00621)
- Pyruvate oxidation, pyruvate => acetyl-CoA (M00307)
- Lipoic acid biosynthesis, plants and bacteria, octanoyl-ACP => dihydrolipoyl-E2/H (M00881)

[Related pathways]
- Citrate cycle (TCA cycle); Fatty acid biosynthesis; Glycine, serine and threonine metabolism; Valine, leucine and isoleucine degradation; Lysine degradation; Pyruvate metabolism
